UMP biosynthesis via salvage pathway in Bacteroides coprosuis DSM 18011

Class: Pyrimidine metabolism. Proteins placed by automatic annotation (unreviewed entries).

Sub-pathway: UMP from uridine
Step 1 of 1: uridine/cytidine kinase (EC 2.7.1.48). Genes: udk (Bcop_0812, F3ZTD6)
  cytidine + ATP = CMP + ADP + H(+) [RHEA:24674]
  uridine + ATP = UMP + ADP + H(+) [RHEA:16825]
